Glycolysis / Gluconeogenesis - Parasphingorhabdus cellanae
KEGG pathway parj00010
Organism: Parasphingorhabdus cellanae (Prokaryotes > Bacteria > Alphaproteobacteria > Parasphingorhabdus)
Genes are placed on KEGG's reference pathway by orthology. The organism may not use every step.
Only part of this genome's gene assignments is listed here.
Class: Metabolism > Carbohydrate metabolism

Pyruvate oxidation, pyruvate => acetyl-CoA (module M00307, complete in this genome):
(1) Pyruvate + Thiamin diphosphate => 2-(alpha-Hydroxyethyl)thiamine diphosphate. Pyruvate + Thiamin diphosphate <=> 2-(alpha-Hydroxyethyl)thiamine diphosphate + CO2 (R00014, EC 1.2.4.1). Catalysed by pyruvate dehydrogenase E1 component subunit alpha: pdhA (J4G78_00800); pyruvate dehydrogenase E1 component subunit beta: J4G78_00805; pyruvate dehydrogenase E1 component: J4G78_07955.
(2) 2-(alpha-Hydroxyethyl)thiamine diphosphate + Enzyme N6-(lipoyl)lysine <=> [Dihydrolipoyllysine-residue acetyltransferase] S-acetyldihydrolipoyllysine + Thiamin diphosphate (R03270, EC 1.2.4.1). Catalysed by pyruvate dehydrogenase E1 component subunit alpha: pdhA; pyruvate dehydrogenase E1 component subunit beta: J4G78_00805; pyruvate dehydrogenase E1 component: J4G78_07955.
(3) [Dihydrolipoyllysine-residue acetyltransferase] S-acetyldihydrolipoyllysine <=> Acetyl-CoA + Enzyme N6-(dihydrolipoyl)lysine. Acetyl-CoA + Enzyme N6-(dihydrolipoyl)lysine <=> CoA + [Dihydrolipoyllysine-residue acetyltransferase] S-acetyldihydrolipoyllysine (R02569, EC 2.3.1.12). Catalysed by pyruvate dehydrogenase E2 component (dihydrolipoyllysine-residue acetyltransferase): J4G78_01275.
- Alternative to steps 1-3: Pyruvate => Acetyl-CoA. Pyruvate + CoA + NAD+ <=> Acetyl-CoA + CO2 + NADH + H+ (R00209, EC 1.2.1.104). Catalysed by pyruvate dehydrogenase E1 component subunit alpha: pdhA; pyruvate dehydrogenase E1 component subunit beta: J4G78_00805; pyruvate dehydrogenase E1 component: J4G78_07955; dihydrolipoyl dehydrogenase: lpdA (J4G78_01265), lpdA (J4G78_11680); pyruvate dehydrogenase E2 component (dihydrolipoyllysine-residue acetyltransferase): J4G78_01275. Alternatively: 2 Reduced ferredoxin + Acetyl-CoA + CO2 + 2 H+ <=> 2 Oxidized ferredoxin + Pyruvate + CoA (R01196, EC 1.2.7.11). Catalysed by 2-oxoglutarate/2-oxoacid ferredoxin oxidoreductase subunit alpha: J4G78_17640; 2-oxoglutarate/2-oxoacid ferredoxin oxidoreductase subunit beta: J4G78_17645.
(4) Enzyme N6-(dihydrolipoyl)lysine <=> Enzyme N6-(lipoyl)lysine. Enzyme N6-(dihydrolipoyl)lysine + NAD+ <=> Enzyme N6-(lipoyl)lysine + NADH + H+ (R07618, EC 1.8.1.4). Catalysed by dihydrolipoyl dehydrogenase: lpdA.

Glycolysis (Embden-Meyerhof pathway), glucose => pyruvate (module M00001, partly present):
(1) alpha-D-Glucose => alpha-D-Glucose 6-phosphate. ATP + alpha-D-Glucose <=> ADP + alpha-D-Glucose 6-phosphate (R01786, EC 2.7.1.2). Catalysed by glucokinase: J4G78_13420.
(2) alpha-D-Glucose 6-phosphate <=> D-Fructose 6-phosphate (R13199, EC 5.3.1.9). Catalysed by glucose-6-phosphate isomerase: pgi (J4G78_01365).
(3) D-Fructose 6-phosphate => D-Fructose 1,6-bisphosphate. ATP + D-Fructose 6-phosphate <=> ADP + D-Fructose 1,6-bisphosphate (R00756, EC 2.7.1.11). Catalysed by ATP-dependent phosphofructokinase / diphosphate-dependent phosphofructokinase: J4G78_17820.
(4) D-Fructose 1,6-bisphosphate <=> Glycerone phosphate + D-Glyceraldehyde 3-phosphate (R01068, EC 4.1.2.13). Catalysed by fructose-bisphosphate aldolase, class I: J4G78_00075.
(5) Glycerone phosphate <=> D-Glyceraldehyde 3-phosphate. D-Glyceraldehyde 3-phosphate <=> Glycerone phosphate (R01015, EC 5.3.1.1). Catalysed by triosephosphate isomerase (TIM): J4G78_00325.
(6) D-Glyceraldehyde 3-phosphate <=> 3-Phospho-D-glyceroyl phosphate. D-Glyceraldehyde 3-phosphate + Orthophosphate + NAD+ <=> 3-Phospho-D-glyceroyl phosphate + NADH + H+ (R01061, EC 1.2.1.12). Catalysed by glyceraldehyde 3-phosphate dehydrogenase (phosphorylating): gap (J4G78_00065).
(7) 3-Phospho-D-glyceroyl phosphate <=> 3-Phospho-D-glycerate. Reaction R01512.
(8) 3-Phospho-D-glycerate <=> 2-Phospho-D-glycerate. 2-Phospho-D-glycerate <=> 3-Phospho-D-glycerate (R01518, EC 5.4.2.11). Catalysed by 2,3-bisphosphoglycerate-dependent phosphoglycerate mutase: gpmA (J4G78_09545).
(9) 2-Phospho-D-glycerate <=> Phosphoenolpyruvate. 2-Phospho-D-glycerate <=> Phosphoenolpyruvate + H2O (R00658, EC 4.2.1.11). Catalysed by enolase 1/2/3: eno (J4G78_00790).
(10) Phosphoenolpyruvate => Pyruvate. ATP + Pyruvate <=> ADP + Phosphoenolpyruvate (R00200, EC 2.7.1.40). Catalysed by pyruvate kinase: pyk (J4G78_11465).

Gluconeogenesis, oxaloacetate => fructose-6P (module M00003, partly present):
(1) Oxaloacetate => Phosphoenolpyruvate. ATP + Oxaloacetate <=> ADP + Phosphoenolpyruvate + CO2 (R00341, EC 4.1.1.49). Catalysed by phosphoenolpyruvate carboxykinase (ATP): J4G78_02175.
(2) Phosphoenolpyruvate <=> 2-Phospho-D-glycerate. Reaction R00658 (eno), as in step 9 of module M00001.
(3) 2-Phospho-D-glycerate <=> 3-Phospho-D-glycerate. Reaction R01518 (gpmA), as in step 8 of module M00001.
(4) 3-Phospho-D-glycerate <=> 3-Phospho-D-glyceroyl phosphate. Reaction R01512.
(5) 3-Phospho-D-glyceroyl phosphate <=> D-Glyceraldehyde 3-phosphate. Reaction R01061 (gap), as in step 6 of module M00001.
(6) D-Glyceraldehyde 3-phosphate <=> Glycerone phosphate. Reaction R01015 (J4G78_00325), as in step 5 of module M00001.
(7) Glycerone phosphate + D-Glyceraldehyde 3-phosphate <=> D-Fructose 1,6-bisphosphate. Reaction R01068 (J4G78_00075), as in step 4 of module M00001.
(8) D-Fructose 1,6-bisphosphate => D-Fructose 6-phosphate. D-Fructose 1,6-bisphosphate + H2O <=> D-Fructose 6-phosphate + Orthophosphate (R00762, EC 3.1.3.11). Catalysed by fructose-1,6-bisphosphatase II / sedoheptulose-1,7-bisphosphatase: glpX (J4G78_06885).

Further reactions:
- alpha-D-Glucose <=> beta-D-Glucose (R01602, EC 5.1.3.3). Catalysed by aldose 1-epimerase: J4G78_13430.
- beta-D-Glucose => beta-D-Glucose 6-phosphate. ATP + beta-D-Glucose <=> ADP + beta-D-Glucose 6-phosphate (R01600, EC 2.7.1.2). Catalysed by glucokinase: J4G78_13420.
- alpha-D-Glucose 6-phosphate <=> beta-D-Glucose 6-phosphate (R02739, EC 5.3.1.9). Catalysed by glucose-6-phosphate isomerase: pgi.
- alpha-D-Glucose 6-phosphate <=> beta-D-Fructose 6-phosphate (R02740, EC 5.3.1.9). Catalysed by glucose-6-phosphate isomerase: pgi.
- D-Fructose 6-phosphate <=> D-Fructose 1,6-bisphosphate. Diphosphate + D-Fructose 6-phosphate <=> Orthophosphate + D-Fructose 1,6-bisphosphate (R00764, EC 2.7.1.90). Catalysed by ATP-dependent phosphofructokinase / diphosphate-dependent phosphofructokinase: J4G78_17820.
- Pyruvate <=> Phosphoenolpyruvate. ATP + Pyruvate + Orthophosphate <=> AMP + Phosphoenolpyruvate + Diphosphate (R00206, EC 2.7.9.1). Catalysed by pyruvate, orthophosphate dikinase: J4G78_02005.
- Acetate => Acetyl-CoA. ATP + Acetate + CoA <=> AMP + Diphosphate + Acetyl-CoA (R00235, EC 6.2.1.1). Catalysed by acetyl-CoA synthetase: acs (J4G78_10520), acs (J4G78_17270).
- Ethanol <=> Acetaldehyde. Ethanol + NAD+ <=> Acetaldehyde + NADH + H+ (R00754, EC 1.1.1.1). Catalysed by S-(hydroxymethyl)glutathione dehydrogenase / alcohol dehydrogenase: J4G78_05110, J4G78_17065.

Modules complete in this genome:
- Pyruvate oxidation, pyruvate => acetyl-CoA (M00307)
